Organism: Rattus norvegicus (translated from human by orthology)

Regulation collected from pathway and interaction resources:
1. Phosphorylation at Ser234 by Cdk2 [HPRD, PhosphoSite, phosphoELM]
2. Phosphorylation at Ser236 by Cdk2 [HPRD, PhosphoSite, phosphoELM]
3. Phosphorylation at Ser237 by Cdk2 [HPRD, PhosphoSite, phosphoELM]
4. Phosphorylation at Thr244 by Cdk2 [HPRD, PhosphoSite, phosphoELM]

Target: XP+001080131
Identifier: XP_001080131